A KEGG organism pathway
Organism: Fodinisporobacter ferrooxydans (Prokaryotes > Bacteria > Bacilli > Fodinisporobacter)
The steps and any description are KEGG's general ones. This genome's genes are matched to them by orthology.
Only part of this genome's gene assignments is listed here.

Reaction sequence 1 (genes listed for only part of it):
1. L-Threonine => 2-Oxobutanoate. L-Threonine <=> 2-Oxobutanoate + Ammonia (R00996, EC 4.3.1.19). Catalysed by threonine dehydratase: eutB (LSG31_02355), ilvA (LSG31_21110).
2. 2-Oxobutanoate => (S)-2-Aceto-2-hydroxybutanoate. Pyruvate + 2-Oxobutanoate <=> (S)-2-Aceto-2-hydroxybutanoate + CO2 (R08648, EC 2.2.1.6). Catalysed by acetolactate synthase I/II/III large subunit: LSG31_02460, ilvB (LSG31_11365); acetolactate synthase I/III small subunit: ilvN (LSG31_11370).
3. (S)-2-Aceto-2-hydroxybutanoate <=> (R)-3-Hydroxy-3-methyl-2-oxopentanoate. Reaction R05069.
4. (R)-3-Hydroxy-3-methyl-2-oxopentanoate <=> (R)-2,3-Dihydroxy-3-methylpentanoate. Reaction R05068.
5. (R)-2,3-Dihydroxy-3-methylpentanoate => (S)-3-Methyl-2-oxopentanoic acid. Reaction R05070.
6. (S)-3-Methyl-2-oxopentanoic acid => L-Isoleucine. L-Isoleucine + 2-Oxoglutarate <=> (S)-3-Methyl-2-oxopentanoic acid + L-Glutamate (R02199, EC 2.6.1.42). Catalysed by branched-chain amino acid aminotransferase: LSG31_07090.

Reaction sequence 2 (genes listed for only part of it):
1. 3-Methyl-2-oxobutanoic acid + Acetyl-CoA => alpha-Isopropylmalate. Reaction R01213.
2. alpha-Isopropylmalate <=> (2R,3S)-3-Isopropylmalate. alpha-Isopropylmalate <=> 2-Isopropylmaleate + H2O (R03968, EC 4.2.1.33). Catalysed by 3-isopropylmalate/(R)-2-methylmalate dehydratase large subunit: leuC (LSG31_19715), leuC (LSG31_22470); 3-isopropylmalate/(R)-2-methylmalate dehydratase small subunit: leuD (LSG31_19710), leuD (LSG31_22475). Then: (2R,3S)-3-Isopropylmalate <=> 2-Isopropylmaleate + H2O (R04001, EC 4.2.1.33). Catalysed by 3-isopropylmalate/(R)-2-methylmalate dehydratase large subunit: leuC; 3-isopropylmalate/(R)-2-methylmalate dehydratase small subunit: leuD.
3. (2R,3S)-3-Isopropylmalate => 4-Methyl-2-oxopentanoate. (2R,3S)-3-Isopropylmalate + NAD+ <=> (2S)-2-Isopropyl-3-oxosuccinate + NADH + H+ (R04426, EC 1.1.1.85). Catalysed by 3-isopropylmalate dehydrogenase: leuB (LSG31_11385). Then: 4-Methyl-2-oxopentanoate + CO2 <=> (2S)-2-Isopropyl-3-oxosuccinate (R01652). Non-enzymatic.

Reaction sequence 3 (genes listed for only part of it):
1. Pyruvate => (R)-2-Methylmalate. Reaction R07399.
2. (R)-2-Methylmalate => 2-Methylmaleate. (R)-2-Methylmalate <=> 2-Methylmaleate + H2O (R03896, EC 4.2.1.35). Catalysed by 3-isopropylmalate/(R)-2-methylmalate dehydratase large subunit: leuC; 3-isopropylmalate/(R)-2-methylmalate dehydratase small subunit: leuD.
3. 2-Methylmaleate => D-erythro-3-Methylmalate. 2-Methylmaleate + H2O <=> D-erythro-3-Methylmalate (R03898, EC 4.2.1.35). Catalysed by 3-isopropylmalate/(R)-2-methylmalate dehydratase large subunit: leuC; 3-isopropylmalate/(R)-2-methylmalate dehydratase small subunit: leuD.
4. D-erythro-3-Methylmalate => 2-Oxobutanoate. 2-Oxobutanoate + CO2 + NADH + H+ <=> D-erythro-3-Methylmalate + NAD+ (R00994, EC 1.1.1.85). Catalysed by 3-isopropylmalate dehydrogenase: leuB.

Further reactions:
* Pyruvate => (S)-2-Acetolactate. (S)-2-Acetolactate + CO2 <=> 2 Pyruvate (R00226, EC 2.2.1.6). Catalysed by acetolactate synthase I/II/III large subunit: LSG31_02460, ilvB; acetolactate synthase I/III small subunit: ilvN.
* 3-Methyl-2-oxobutanoic acid => L-Valine. L-Valine + 2-Oxoglutarate <=> 3-Methyl-2-oxobutanoic acid + L-Glutamate (R01214, EC 2.6.1.42). Catalysed by branched-chain amino acid aminotransferase: LSG31_07090.
* L-Leucine <=> 4-Methyl-2-oxopentanoate. L-Leucine + 2-Oxoglutarate <=> 4-Methyl-2-oxopentanoate + L-Glutamate (R01090, EC 2.6.1.42). Catalysed by branched-chain amino acid aminotransferase: LSG31_07090.

This pathway is Valine, leucine and isoleucine biosynthesis - Fodinisporobacter ferrooxydans.
KEGG pathway ffe00290
Class: Metabolism > Amino acid metabolism

Modules complete in this genome:
* Valine/isoleucine biosynthesis, pyruvate => valine / 2-oxobutanoate => isoleucine (M00019)
* Isoleucine biosynthesis, threonine => 2-oxobutanoate => isoleucine (M00570)
* Leucine biosynthesis, 2-oxoisovalerate => 2-oxoisocaproate (M00432)
